# Tyrosine metabolism - Mesoterricola silvestris
KEGG pathway msil00350
Organism: Mesoterricola silvestris (Prokaryotes > Bacteria > Acidobacteriota > Mesoterricola)
Genes are placed on KEGG's reference pathway by orthology. The organism may not use every step.
Only part of this genome's gene assignments is listed here.
Class: Metabolism > Amino acid metabolism

[Reactions]
- L-Tyrosine <=> 3-(4-Hydroxyphenyl)pyruvate. L-Tyrosine + 2-Oxoglutarate <=> 3-(4-Hydroxyphenyl)pyruvate + L-Glutamate (R00734, EC 2.6.1.1, 2.6.1.9). Catalysed by aspartate aminotransferase: METEAL_08210, aspC (METEAL_34520); histidinol-phosphate aminotransferase: METEAL_08890, hisC (METEAL_12600).
- 3-(4-Hydroxyphenyl)pyruvate => Homogentisate. 3-(4-Hydroxyphenyl)pyruvate + Oxygen <=> Homogentisate + CO2 (R02521, EC 1.13.11.27). Catalysed by 4-hydroxyphenylpyruvate dioxygenase: METEAL_12160.
- Homogentisate => 4-Maleylacetoacetate. Homogentisate + Oxygen <=> 4-Maleylacetoacetate (R02519, EC 1.13.11.5). Catalysed by homogentisate 1,2-dioxygenase: hmgA (METEAL_12150).
- 5-Carboxymethyl-2-hydroxymuconate <=> 5-Carboxy-2-oxohept-3-enedioate (R04379, EC 5.3.3.10). Catalysed by 5-carboxymethyl-2-hydroxymuconate isomerase: hpcD (METEAL_24150).
- 3,4-Dihydroxy-L-phenylalanine => Dopamine. 3,4-Dihydroxy-L-phenylalanine <=> Dopamine + CO2 (R02080, EC 4.1.1.28). Catalysed by aromatic-L-amino-acid/L-tryptophan decarboxylase: METEAL_31060.
- L-Tyrosine => Tyramine. L-Tyrosine <=> Tyramine + CO2 (R00736, EC 4.1.1.28). Catalysed by aromatic-L-amino-acid/L-tryptophan decarboxylase: METEAL_31060.
- 3,4-Dihydroxyphenylethyleneglycol <=> 3,4-Dihydroxymandelaldehyde. 3,4-Dihydroxyphenylethyleneglycol + NAD+ <=> 3,4-Dihydroxymandelaldehyde + NADH + H+ (R04880, EC 1.1.1.1). Catalysed by acetaldehyde dehydrogenase / alcohol dehydrogenase: METEAL_13290.
